Pathway: Phenylalanine, tyrosine and tryptophan biosynthesis - Streptomyces alboniger
KEGG pathway salw00400
Organism: Streptomyces alboniger (Prokaryotes > Bacteria > Actinomycetota > Streptomyces)
The steps and any description are KEGG's general ones. This genome's genes are matched to them by orthology.
Class: Metabolism > Amino acid metabolism

## Shikimate pathway, phosphoenolpyruvate + erythrose-4P => chorismate (module M00022, partly present)
Step 1: Phosphoenolpyruvate + D-Erythrose 4-phosphate => 2-Dehydro-3-deoxy-D-arabino-heptonate 7-phosphate. Phosphoenolpyruvate + D-Erythrose 4-phosphate + H2O <=> 2-Dehydro-3-deoxy-D-arabino-heptonate 7-phosphate + Orthophosphate (R01826, EC 2.5.1.54). Catalysed by 3-deoxy-7-phosphoheptulonate synthase: CP975_09285, CP975_27220, CP975_33945, CP975_34400; 3-deoxy-7-phosphoheptulonate synthase: aroF (CP975_31830).
Step 2: 2-Dehydro-3-deoxy-D-arabino-heptonate 7-phosphate => 3-Dehydroquinate. 2-Dehydro-3-deoxy-D-arabino-heptonate 7-phosphate <=> 3-Dehydroquinate + Orthophosphate (R03083, EC 4.2.3.4). Catalysed by 3-dehydroquinate synthase: CP975_05560.
Step 3: 3-Dehydroquinate <=> 3-Dehydroshikimate. 3-Dehydroquinate <=> 3-Dehydroshikimate + H2O (R03084, EC 4.2.1.10). Catalysed by 3-dehydroquinate dehydratase II: aroQ (CP975_08335).
Step 4: 3-Dehydroshikimate <=> Shikimate. Reaction R02413. No gene is listed for this step.
Step 5: Shikimate => Shikimate 3-phosphate. ATP + Shikimate <=> ADP + Shikimate 3-phosphate (R02412, EC 2.7.1.71). Catalysed by shikimate kinase: CP975_05565.
Step 6: Shikimate 3-phosphate <=> 5-O-(1-Carboxyvinyl)-3-phosphoshikimate. Phosphoenolpyruvate + Shikimate 3-phosphate <=> Orthophosphate + 5-O-(1-Carboxyvinyl)-3-phosphoshikimate (R03460, EC 2.5.1.19). Catalysed by 3-phosphoshikimate 1-carboxyvinyltransferase: aroA (CP975_07115), aroA (CP975_23740).
Step 7: 5-O-(1-Carboxyvinyl)-3-phosphoshikimate => Chorismate. 5-O-(1-Carboxyvinyl)-3-phosphoshikimate <=> Chorismate + Orthophosphate (R01714, EC 4.2.3.5). Catalysed by chorismate synthase: aroC (CP975_05570).

## Tryptophan biosynthesis, chorismate => tryptophan (module M00023, partly present)
Step 1: Chorismate => Anthranilate. Chorismate + Ammonia <=> Anthranilate + Pyruvate + H2O (R00985, EC 4.1.3.27). Catalysed by anthranilate synthase component I: CP975_08905. Alternatively: Chorismate + L-Glutamine <=> Anthranilate + Pyruvate + L-Glutamate (R00986, EC 4.1.3.27). Catalysed by anthranilate synthase component I: CP975_08905.
Step 2: Anthranilate <=> N-(5-Phospho-D-ribosyl)anthranilate. N-(5-Phospho-D-ribosyl)anthranilate + Diphosphate <=> Anthranilate + 5-Phospho-alpha-D-ribose 1-diphosphate (R01073, EC 2.4.2.18). Catalysed by anthranilate phosphoribosyltransferase: trpD (CP975_09430).
Step 3: N-(5-Phospho-D-ribosyl)anthranilate <=> 1-(2-Carboxyphenylamino)-1-deoxy-D-ribulose 5-phosphate (R03509, EC 5.3.1.24). Catalysed by phosphoribosyl isomerase A: priA (CP975_08930).
Step 4: 1-(2-Carboxyphenylamino)-1-deoxy-D-ribulose 5-phosphate <=> Indoleglycerol phosphate. 1-(2-Carboxyphenylamino)-1-deoxy-D-ribulose 5-phosphate <=> Indoleglycerol phosphate + CO2 + H2O (R03508, EC 4.1.1.48). Catalysed by indole-3-glycerol phosphate synthase: trpC (CP975_08885).
Step 5: Indoleglycerol phosphate <=> L-Tryptophan. L-Serine + Indoleglycerol phosphate <=> L-Tryptophan + D-Glyceraldehyde 3-phosphate + H2O (R02722, EC 4.2.1.20). Catalysed by tryptophan synthase alpha chain: CP975_08875; tryptophan synthase beta chain: trpB (CP975_08880).

## Phenylalanine biosynthesis, chorismate => phenylpyruvate => phenylalanine (module M00024, partly present)
Step 1: Chorismate <=> Prephenate (R01715, EC 5.4.99.5). Catalysed by chorismate mutase: CP975_08735; chorismate mutase: CP975_21380; chorismate mutase: aroH (CP975_07305).
Step 2: Prephenate => Phenylpyruvate. Prephenate <=> Phenylpyruvate + H2O + CO2 (R01373, EC 4.2.1.51, 4.2.1.91). Catalysed by cyclohexadienyl dehydratase: CP975_04425; prephenate dehydratase: pheA (CP975_17315).
Step 3: Phenylpyruvate <=> L-Phenylalanine. L-Phenylalanine + 2-Oxoglutarate <=> Phenylpyruvate + L-Glutamate (R00694, EC 2.6.1.1, 2.6.1.9). Catalysed by aspartate aminotransferase: CP975_03140, CP975_20905; histidinol-phosphate aminotransferase: CP975_07835, CP975_08945, hisC (CP975_17410).

## Tyrosine biosynthesis, chorismate => HPP => tyrosine (module M00025, partly present)
Step 1: Chorismate <=> Prephenate. Reaction R01715 (CP975_08735, CP975_21380, aroH), as in step 1 of module M00024.
Step 2: Prephenate <=> 3-(4-Hydroxyphenyl)pyruvate. Prephenate + NAD+ <=> 3-(4-Hydroxyphenyl)pyruvate + CO2 + NADH + H+ (R01728, EC 1.3.1.12). Catalysed by prephenate dehydrogenase: CP975_07300, CP975_31970.
Step 3: 3-(4-Hydroxyphenyl)pyruvate <=> L-Tyrosine. L-Tyrosine + 2-Oxoglutarate <=> 3-(4-Hydroxyphenyl)pyruvate + L-Glutamate (R00734, EC 2.6.1.1, 2.6.1.9). Catalysed by aspartate aminotransferase: CP975_03140, CP975_20905; histidinol-phosphate aminotransferase: CP975_07835, CP975_08945, hisC.

## Further reactions
- L-Arogenate => L-Phenylalanine. L-Arogenate <=> L-Phenylalanine + H2O + CO2 (R00691, EC 4.2.1.51, 4.2.1.91). Catalysed by cyclohexadienyl dehydratase: CP975_04425; prephenate dehydratase: pheA.
- Indoleglycerol phosphate <=> Indole. Indoleglycerol phosphate <=> Indole + D-Glyceraldehyde 3-phosphate (R02340, EC 4.2.1.20). Catalysed by tryptophan synthase alpha chain: CP975_08875; tryptophan synthase beta chain: trpB.
- Indole => L-Tryptophan. L-Serine + Indole <=> L-Tryptophan + H2O (R00674, EC 4.2.1.20). Catalysed by tryptophan synthase alpha chain: CP975_08875; tryptophan synthase beta chain: trpB.
- L-Phenylalanine => L-Tyrosine. Tetrahydrobiopterin + L-Phenylalanine + Oxygen <=> Dihydrobiopterin + L-Tyrosine + H2O (R01795, EC 1.14.16.1). Catalysed by phenylalanine-4-hydroxylase: CP975_22800.
